A KEGG organism pathway
Organism: Vidua chalybeata (village indigobird) (Eukaryotes > Animals > Birds > Passeriformes)
Projected from a reference pathway through KEGG orthologs, so not all of it need apply to this organism.
Only part of this genome's gene assignments is listed here.

Genes:
- CDK7 (128782211): cyclin-dependent kinase 7 [K02202; EC 2.7.11.22, 2.7.11.23]
- TBPL1 (128785274): transcription initiation factor TFIID TATA-box-binding protein [K03120]
- TBP (128786180): transcription initiation factor TFIID TATA-box-binding protein [K03120]
- TBPL2 (128790261): transcription initiation factor TFIID TATA-box-binding protein [K03120]
- GTF2A2 (128794919): transcription initiation factor TFIIA small subunit [K03123]
- GTF2B (128792063): transcription initiation factor TFIIB [K03124]
- TAF12 (128799740): transcription initiation factor TFIID subunit 12 [K03126]
- TAF2 (128789794): transcription initiation factor TFIID subunit 2 [K03128]
- 128793483: transcription initiation factor TFIID subunit 4 [K03129]
- TAF4 (128796794): transcription initiation factor TFIID subunit 4 [K03129]
- TAF4B (128799617): transcription initiation factor TFIID subunit 4 [K03129]
- TAF5L (128784971): transcription initiation factor TFIID subunit 5 [K03130]
- TAF5 (128791377): transcription initiation factor TFIID subunit 5 [K03130]
- TAF11 (128799571): transcription initiation factor TFIID subunit 11 [K03135]
- GTF2E1 (128784241): transcription initiation factor TFIIE subunit alpha [K03136]
- GTF2E2 (128786765): transcription initiation factor TFIIE subunit beta [K03137]
- GTF2F2 (128783954): transcription initiation factor TFIIF subunit beta [K03139; EC 5.6.2.-]
- GTF2H1 (128789809): transcription initiation factor TFIIH subunit 1 [K03141]
- GTF2H2 (128802409): transcription initiation factor TFIIH subunit 2 [K03142]
- GTF2H4 (128801817): transcription initiation factor TFIIH subunit 4 [K03144]
- ERCC3 (128790867): DNA excision repair protein ERCC-3 [K10843; EC 5.6.2.4]
- GTF2H5 (128785361): TFIIH basal transcription factor complex TTD-A subunit [K10845]
- TAF8 (128799654): transcription initiation factor TFIID subunit 8 [K14649]
- TAF3 (128788462): transcription initiation factor TFIID subunit 3 [K14650]
- TAF15 (128798128): transcription initiation factor TFIID subunit 15 [K14651]

This pathway is Basal transcription factors - Vidua chalybeata (village indigobird).
KEGG pathway vcha03022
Class: Genetic Information Processing > Transcription
